Lipoprotein biosynthesis (diacylglyceryl transfer) in Alcanivorax sediminis

Class: Protein modification. Proteins placed by automatic annotation (unreviewed entries).

Member: phosphatidylglycerol--prolipoprotein diacylglyceryl transferase (EC 2.5.1.145). Genes: lgt (GFN93_05305, A0A6N7LTG1)
  L-cysteinyl-[prolipoprotein] + a 1,2-diacyl-sn-glycero-3-phospho-(1'-sn-glycerol) = an S-1,2-diacyl-sn-glyceryl-L-cysteinyl-[prolipoprotein] + sn-glycerol 1-phosphate + H(+) [RHEA:56712]
